One subsystem of AGORA2 Clostridium nexile DSM 1787, a genome-scale metabolic model of Clostridium nexile DSM 1787, version 2.01: 3 reactions and 2 genes.

- Dimethylallyl diphosphate + Isopentenyl diphosphate => Geranyl diphosphate + Diphosphate in the cytosol. Dimethylallyltranstransferase (EC 2.5.1.1), encoded by 500632.7.peg.2799.
- Geranyl diphosphate + Isopentenyl diphosphate => Farnesyl diphosphate + Diphosphate in the cytosol. Geranyltranstransferase (EC 2.5.1.10), encoded by 500632.7.peg.2799.
- Farnesyl diphosphate + Isopentenyl diphosphate => 2-trans,6-trans,10-trans-geranylgeranyl diphosphate(3-) + Diphosphate in the cytosol. Farnesyltranstransferase (EC 2.5.1.29), encoded by 500632.7.peg.2726.

Subsystem: Cholesterol metabolism